A KEGG organism pathway
Organism: Thermoanaerobacter pseudethanolicus (Prokaryotes > Bacteria > Clostridia > Thermoanaerobacter)
The steps and any description are KEGG's general ones. This genome's genes are matched to them by orthology.

[Reaction sequence 1 (genes listed for only part of it)]
(1) GTP => Formamidopyrimidine nucleoside triphosphate. GTP + H2O <=> Formamidopyrimidine nucleoside triphosphate (R00428, EC 3.5.4.16). Catalysed by GTP cyclohydrolase IA: Teth39_0319.
(2) Formamidopyrimidine nucleoside triphosphate => 2,5-Diaminopyrimidine nucleoside triphosphate. Formamidopyrimidine nucleoside triphosphate + H2O <=> 2,5-Diaminopyrimidine nucleoside triphosphate + Formate (R05046, EC 3.5.4.16). Catalysed by GTP cyclohydrolase IA: Teth39_0319.
(3) 2,5-Diaminopyrimidine nucleoside triphosphate <=> 2,5-Diamino-6-(5'-triphosphoryl-3',4'-trihydroxy-2'-oxopentyl)-amino-4-oxopyrimidine (R05048, EC 3.5.4.16). Catalysed by GTP cyclohydrolase IA: Teth39_0319.
(4) 2,5-Diamino-6-(5'-triphosphoryl-3',4'-trihydroxy-2'-oxopentyl)-amino-4-oxopyrimidine => 7,8-Dihydroneopterin 3'-triphosphate. 7,8-Dihydroneopterin 3'-triphosphate + H2O <=> 2,5-Diamino-6-(5'-triphosphoryl-3',4'-trihydroxy-2'-oxopentyl)-amino-4-oxopyrimidine (R04639, EC 3.5.4.16). Catalysed by GTP cyclohydrolase IA: Teth39_0319.
(5) 7,8-Dihydroneopterin 3'-triphosphate => 6-Carboxy-5,6,7,8-tetrahydropterin. 7,8-Dihydroneopterin 3'-triphosphate + H2O <=> 6-Carboxy-5,6,7,8-tetrahydropterin + Acetaldehyde + Triphosphate (R09959, EC 4.1.2.50). Catalysed by 6-pyruvoyltetrahydropterin/6-carboxytetrahydropterin synthase: Teth39_0322.
(6) 6-Carboxy-5,6,7,8-tetrahydropterin => 7-Carboxy-7-carbaguanine. Reaction R10002. No gene is listed for this step.
(7) 7-Carboxy-7-carbaguanine => 7-Cyano-7-carbaguanine. Reaction R09978. No gene is listed for this step.
(8) 7-Cyano-7-carbaguanine => 7-Aminomethyl-7-carbaguanine. 7-Aminomethyl-7-carbaguanine + 2 NADP+ <=> 7-Cyano-7-carbaguanine + 2 NADPH + 2 H+ (R07605, EC 1.7.1.13). Catalysed by 7-cyano-7-deazaguanine reductase: Teth39_1438.

[Further reactions]
6-(Hydroxymethyl)-7,8-dihydropterin => 6-Hydroxymethyl-7,8-dihydropterin diphosphate. ATP + 6-(Hydroxymethyl)-7,8-dihydropterin <=> AMP + 6-Hydroxymethyl-7,8-dihydropterin diphosphate (R03503, EC 2.7.6.3). Catalysed by 2-amino-4-hydroxy-6-hydroxymethyldihydropteridine diphosphokinase: Teth39_0321.
6-(Hydroxymethyl)-7,8-dihydropterin => Dihydropteroate. 6-(Hydroxymethyl)-7,8-dihydropterin + 4-Aminobenzoate <=> Dihydropteroate + H2O (R03066, EC 2.5.1.15). Catalysed by dihydropteroate synthase: Teth39_0320.
6-Hydroxymethyl-7,8-dihydropterin diphosphate => Dihydropteroate. 6-Hydroxymethyl-7,8-dihydropterin diphosphate + 4-Aminobenzoate <=> Diphosphate + Dihydropteroate (R03067, EC 2.5.1.15). Catalysed by dihydropteroate synthase: Teth39_0320.
Dihydropteroate => Dihydrofolate. ATP + Dihydropteroate + L-Glutamate <=> ADP + Orthophosphate + Dihydrofolate (R02237, EC 6.3.2.12, 6.3.2.17). Catalysed by dihydrofolate synthase / folylpolyglutamate synthase: Teth39_1528.
GTP => 2,5-Diamino-6-(5-phospho-D-ribosylamino)pyrimidin-4(3H)-one. GTP + 4 H2O <=> Formate + 2,5-Diamino-6-(5-phospho-D-ribosylamino)pyrimidin-4(3H)-one + 2 Orthophosphate (R00425, EC 3.5.4.25). Catalysed by 3,4-dihydroxy 2-butanone 4-phosphate synthase / GTP cyclohydrolase II: Teth39_0023.
7,8-Dihydroneopterin 3'-triphosphate => 6-Pyruvoyltetrahydropterin. 7,8-Dihydroneopterin 3'-triphosphate <=> 6-Pyruvoyltetrahydropterin + Triphosphate (R04286, EC 4.2.3.12). Catalysed by 6-pyruvoyltetrahydropterin/6-carboxytetrahydropterin synthase: Teth39_0322.
GTP => (8S)-3',8-Cyclo-7,8-dihydroguanosine 5'-triphosphate. GTP + S-Adenosyl-L-methionine + Reduced acceptor <=> (8S)-3',8-Cyclo-7,8-dihydroguanosine 5'-triphosphate + 5'-Deoxyadenosine + L-Methionine + Acceptor (R09394, EC 4.1.99.22). Catalysed by GTP 3',8-cyclase: Teth39_0861.
(8S)-3',8-Cyclo-7,8-dihydroguanosine 5'-triphosphate => Precursor Z. (8S)-3',8-Cyclo-7,8-dihydroguanosine 5'-triphosphate + H2O <=> Precursor Z + Diphosphate (R11372, EC 4.6.1.17). Catalysed by cyclic pyranopterin monophosphate synthase: Teth39_0862.
Adenylated molybdopterin => Molybdoenzyme molybdenum cofactor. Adenylated molybdopterin + Molybdate <=> Molybdoenzyme molybdenum cofactor + AMP + H2O (R09735, EC 2.10.1.1). Catalysed by molybdopterin molybdotransferase: Teth39_0859, Teth39_0860.
4-(beta-D-Ribofuranosyl)aniline 5'-phosphate + 6-Hydroxymethyl-7,8-dihydropterin diphosphate => N-[(7,8-Dihydropterin-6-yl)methyl]-4-(beta-D-ribofuranosyl)aniline 5'-phosphate. 6-Hydroxymethyl-7,8-dihydropterin diphosphate + 4-(beta-D-Ribofuranosyl)aniline 5'-phosphate <=> N-[(7,8-Dihydropterin-6-yl)methyl]-4-(beta-D-ribofuranosyl)aniline 5'-phosphate + Diphosphate (R10339, EC 2.5.1.105). Catalysed by 7,8-dihydropterin-6-yl-methyl-4-(beta-D-ribofuranosyl)aminobenzene 5'-phosphate synthase: Teth39_0644.
Tetrahydrofolate <=> THF-L-glutamate. ATP + Tetrahydrofolate + L-Glutamate <=> ADP + Orthophosphate + THF-L-glutamate (R00942, EC 6.3.2.17). Catalysed by dihydrofolate synthase / folylpolyglutamate synthase: Teth39_1528.
THF-polyglutamate <=> THF-polyglutamate. ATP + THF-polyglutamate(n) + L-Glutamate <=> ADP + Orthophosphate + THF-polyglutamate(n+1) (R04241, EC 6.3.2.17). Catalysed by dihydrofolate synthase / folylpolyglutamate synthase: Teth39_1528.

This pathway is Folate biosynthesis - Thermoanaerobacter pseudethanolicus.
KEGG pathway tpd00790
Class: Metabolism > Metabolism of cofactors and vitamins
